# platelet-derived growth factor signaling pathway

Organism: Heterocephalus glaber
Source: Rat Genome Database Pathway Ontology annotations
Evidence codes: ISO sequence orthology

The PDGF signaling pathway plays an important role in the regulation of cell growth and survival.

Genes annotated directly (1):
- Jak2 (Janus kinase 2): ISO from PID; ISO PMID:15948243

Genes annotated directly: ISO from PID (134):
- Abi1 (abl interactor 1)
- Abl1 (ABL proto-oncogene 1, non-receptor tyrosine kinase)
- Acta2 (actin alpha 2, smooth muscle)
- Actn4 (actinin alpha 4)
- Actr2 (actin related protein 2)
- Actr3 (actin related protein 3)
- Afdn (afadin, adherens junction formation factor)
- Arap1 (ArfGAP with RhoGAP domain, ankyrin repeat and PH domain 1)
- Arhgap35 (Rho GTPase activating protein 35)
- Arhgdia (Rho GDP dissociation inhibitor alpha)
- Arpc1b (actin related protein 2/3 complex subunit 1B)
- Arpc2 (actin related protein 2/3 complex subunit 2)
- Arpc3 (actin related protein 2/3 complex subunit 3)
- Arpc5 (actin related protein 2/3 complex subunit 5)
- Baiap2 (BAR/IMD domain containing adaptor protein 2)
- Bcar1 (BCAR1 scaffold protein, Cas family member)
- Blk (BLK proto-oncogene, Src family tyrosine kinase)
- Braf (B-Raf proto-oncogene, serine/threonine kinase)
- Brk1 (BRICK1 subunit of SCAR/WAVE actin nucleating complex)
- Cav1 (caveolin 1)
- Cav3 (caveolin 3)
- Cbl (Cbl proto-oncogene)
- Crk (CRK proto-oncogene, adaptor protein)
- Crkl (CRK like proto-oncogene, adaptor protein)
- Csk (C-terminal Src kinase)
- Csnk2a1 (casein kinase 2 alpha 1)
- Cttn (cortactin)
- Cyfip2 (cytoplasmic FMR1 interacting protein 2)
- Dnm2 (dynamin 2)
- Dock4 (dedicator of cytokinesis 4)
- Dok1 (docking protein 1)
- Eif2ak2 (eukaryotic translation initiation factor 2 alpha kinase 2)
- Elk1 (ETS transcription factor ELK1)
- Eps8 (EGFR pathway substrate 8, signaling adaptor)
- Fgr (FGR proto-oncogene, Src family tyrosine kinase)
- Fos (Fos proto-oncogene, AP-1 transcription factor subunit)
- Fyn (FYN proto-oncogene, Src family tyrosine kinase)
- Gab1 (GRB2 associated binding protein 1)
- Grb10 (growth factor receptor bound protein 10)
- Grb2 (growth factor receptor bound protein 2)
- Hck (HCK proto-oncogene, Src family tyrosine kinase)
- Hras (HRas proto-oncogene, GTPase)
- Ifng (interferon gamma)
- Iqgap1 (IQ motif containing GTPase activating protein 1)
- Itgav (integrin subunit alpha V)
- Itgb3 (integrin subunit beta 3)
- Jak1 (Janus kinase 1)
- Jun (Jun proto-oncogene, AP-1 transcription factor subunit)
- Jund (JunD proto-oncogene, AP-1 transcription factor subunit)
- Ksr1 (kinase suppressor of ras 1)
- Lck (LCK proto-oncogene, Src family tyrosine kinase)
- LOC101711312 (myocardin)
- Lrp1 (LDL receptor related protein 1)
- Lyn (LYN proto-oncogene, Src family tyrosine kinase)
- Map2k1 (mitogen-activated protein kinase kinase 1)
- Map2k2 (mitogen-activated protein kinase kinase 2)
- Map2k4 (mitogen-activated protein kinase kinase 4)
- Map2k7 (mitogen-activated protein kinase kinase 7)
- Mapk1 (mitogen-activated protein kinase 1)
- Mapk10 (mitogen-activated protein kinase 10)
- Mapk3 (mitogen-activated protein kinase 3)
- Mapk8 (mitogen-activated protein kinase 8)
- Mapk9 (mitogen-activated protein kinase 9)
- Myc (MYC proto-oncogene, bHLH transcription factor)
- Nck1 (NCK adaptor protein 1)
- Nck2 (NCK adaptor protein 2)
- Nckap1 (NCK associated protein 1)
- Nherf1 (NHERF family PDZ scaffold protein 1)
- Nherf2 (NHERF family PDZ scaffold protein 2)
- Nras (NRAS proto-oncogene, GTPase)
- Pag1 (phosphoprotein membrane anchor with glycosphingolipid microdomains 1)
- Pak1 (p21 (RAC1) activated kinase 1)
- Pdgfa (platelet derived growth factor subunit A)
- Pdgfb (platelet derived growth factor subunit B)
- Pdgfc (platelet derived growth factor C)
- Pdgfd (platelet derived growth factor D)
- Pdgfra (platelet derived growth factor receptor alpha)
- Pdgfrb (platelet derived growth factor receptor beta)
- Pik3ca (phosphatidylinositol-4,5-bisphosphate 3-kinase catalytic subunit alpha)
- Pik3cb (phosphatidylinositol-4,5-bisphosphate 3-kinase catalytic subunit beta)
- Pik3cd (phosphatidylinositol-4,5-bisphosphate 3-kinase catalytic subunit delta)
- Pik3cg (phosphatidylinositol-4,5-bisphosphate 3-kinase catalytic subunit gamma)
- Pik3r1 (phosphoinositide-3-kinase regulatory subunit 1)
- Pik3r2 (phosphoinositide-3-kinase regulatory subunit 2)
- Pik3r5 (phosphoinositide-3-kinase regulatory subunit 5)
- Pik3r6 (phosphoinositide-3-kinase regulatory subunit 6)
- Pin1 (peptidylprolyl cis/trans isomerase, NIMA-interacting 1)
- Pla2g4a (phospholipase A2 group IVA)
- Plcg1 (phospholipase C gamma 1)
- Ppp2ca (protein phosphatase 2 catalytic subunit alpha)
- Ppp2r1a (protein phosphatase 2 scaffold subunit Aalpha)
- Ppp2r2b (protein phosphatase 2 regulatory subunit Bbeta)
- Prkca (protein kinase C alpha)
- Prkcd (protein kinase C delta)
- Prkce (protein kinase C epsilon)
- Pten (phosphatase and tensin homolog)
- Ptpn1 (protein tyrosine phosphatase non-receptor type 1)
- Ptpn11 (protein tyrosine phosphatase non-receptor type 11)
- Ptprj (protein tyrosine phosphatase receptor type J)
- Rab4a (RAB4A, member RAS oncogene family)
- Rab5a (RAB5A, member RAS oncogene family)
- Rac1 (Rac family small GTPase 1)
- Raf1 (Raf-1 proto-oncogene, serine/threonine kinase)
- Rap1a (RAP1A, member of RAS oncogene family)
- Rap1b (RAP1B, member of RAS oncogene family)
- Rapgef1 (Rap guanine nucleotide exchange factor 1)
- Rasa1 (RAS p21 protein activator 1)
- Rhoa (ras homolog family member A)
- Rps6ka3 (ribosomal protein S6 kinase A3)
- S1pr1 (sphingosine-1-phosphate receptor 1)
- Sfn (stratifin)
- Shb (SH2 domain containing adaptor protein B)
- Shc1 (SHC adaptor protein 1)
- Shf (Src homology 2 domain containing F)
- Sipa1 (signal-induced proliferation-associated 1)
- Sla (Src like adaptor)
- Sos1 (SOS Ras/Rac guanine nucleotide exchange factor 1)
- Sphk1 (sphingosine kinase 1)
- Src (SRC proto-oncogene, non-receptor tyrosine kinase)
- Srf (serum response factor)
- Stat1 (signal transducer and activator of transcription 1)
- Stat3 (signal transducer and activator of transcription 3)
- Tagln (transgelin)
- Usp6nl (USP6 N-terminal like)
- Vav2 (vav guanine nucleotide exchange factor 2)
- Wasf2 (WASP family member 2)
- Wasl (WASP like actin nucleation promoting factor)
- Yes1 (YES proto-oncogene 1, Src family tyrosine kinase)
- Ywhab (tyrosine 3-monooxygenase/tryptophan 5-monooxygenase activation protein beta)
- Ywhae (tyrosine 3-monooxygenase/tryptophan 5-monooxygenase activation protein epsilon)
- Ywhag (tyrosine 3-monooxygenase/tryptophan 5-monooxygenase activation protein gamma)
- Ywhah (tyrosine 3-monooxygenase/tryptophan 5-monooxygenase activation protein eta)
- Ywhaq (tyrosine 3-monooxygenase/tryptophan 5-monooxygenase activation protein theta)
- Ywhaz (tyrosine 3-monooxygenase/tryptophan 5-monooxygenase activation protein zeta)

Identifier: PW:0000297
Parent terms: is a growth factor signaling pathway; is a signaling pathway pertinent to development
